PpGpp biosynthesis in Acinetobacter baumannii AB0057

Class: Purine metabolism. Proteins placed by automatic annotation (unreviewed entries).

Sub-pathway: ppGpp from GDP
Step 1 of 1: guanosine-3',5'-bis(diphosphate) 3'-diphosphatase (EC 3.1.7.2). Genes: AB57_3629 (A0A7U3Y9M2)
  guanosine 3',5'-bis(diphosphate) + H2O = GDP + diphosphate + H(+) [RHEA:14253]
